7-cyano-7-deazaguanine biosynthesis in Haloarcula hispanica N601

Class: Purine metabolism. Proteins placed by automatic annotation (unreviewed entries).

Member: 7-carboxy-7-deazaguanine synthase (EC 4.3.99.3). Genes: queE (HISP_13460, V5TQU1)
  6-carboxy-5,6,7,8-tetrahydropterin + H(+) = 7-carboxy-7-carbaguanine + NH4(+) [RHEA:27974]
Member: 7-cyano-7-deazaguanine synthase (EC 6.3.4.20). Genes: queC (HISP_13455, V5TPE8)
  7-carboxy-7-carbaguanine + NH4(+) + 2 ATP = 7-cyano-7-carbaguanine + 2 AMP + 2 diphosphate + 2 H(+) [RHEA:27982]
